MapMan bin: Cell wall organisation > cellulose > cellulose synthase complex (CSC) > secondary cell wall CSC
Species: Oryza alta
Database: MapMan bin assignment (PLAZA 5.0)
Identifier: 21.1.1.5
Parent bin: Cell wall organisation > cellulose > cellulose synthase complex (CSC)
Child terms with annotated genes: Cell wall organisation > cellulose > cellulose synthase complex (CSC) > secondary cell wall CSC > regulatory protein (TED) (1)

Cell wall organisation > cellulose > cellulose synthase complex (CSC) > secondary cell wall CSC > regulatory protein (TED) (1):
- GWHGAZTO093286
